L-histidine degradation into L-glutamate in Acanthochromis polyacanthus

Class: Amino-acid degradation. Proteins placed by automatic annotation (unreviewed entries).

Sub-pathway: N-formimidoyl-L-glutamate from L-histidine
Step 1 of 3: histidine ammonia-lyase (EC 4.3.1.3). Genes: ENSAPOG00000008337.1 (A0A3Q1ENV6)
  L-histidine = trans-urocanate + NH4(+) [RHEA:21232]
Step 2 of 3: urocanate hydratase (EC 4.2.1.49). Genes: ENSAPOG00000016230.1 (A0A3Q1FBV6)
  4-imidazolone-5-propanoate = trans-urocanate + H2O [RHEA:13101]

Not placed at a step:
Other members. Genes: ENSAPOG00000015744.1 (A0A3Q1HNV8)
